Fatty acid biosynthesis in Mystacornis crossleyi

Class: Lipid metabolism. Proteins placed by automatic annotation (unreviewed entries).

Member: [acyl-carrier-protein] S-malonyltransferase (EC 2.3.1.39). Genes: Patk (MYSCRO_R02555, A0A7L2S1E2), Mcat (MYSCRO_R08538, A0A7L2SMR9)
  holo-[ACP] + malonyl-CoA = malonyl-[ACP] + CoA [RHEA:41792]
Member: very-long-chain (3R)-3-hydroxyacyl-CoA dehydratase (EC 4.2.1.134). Genes: Hacd3 (MYSCRO_R04822, A0A7L2S1X1), Hacd1 (MYSCRO_R01349, A0A7L2S546), Hacd4 (MYSCRO_R07700, A0A7L2S5W4), Hacd2 (MYSCRO_R04463, A0A7L2SAM0)
  a very-long-chain (3R)-3-hydroxyacyl-CoA = a very-long-chain (2E)-enoyl-CoA + H2O [RHEA:45812]
  (3R)-hydroxyhexadecanoyl-CoA = (2E)-hexadecenoyl-CoA + H2O [RHEA:39159]
